# Amino acid metabolism > biosynthesis > shikimate family > tryptophan > tryptophan synthase heterodimer

Organism: Durio zibethinus
Source: MapMan bin assignment (PLAZA 5.0)

Amino acid metabolism > biosynthesis > shikimate family > tryptophan > tryptophan synthase heterodimer > subunit alpha (1):
Duzib138G1882

Amino acid metabolism > biosynthesis > shikimate family > tryptophan > tryptophan synthase heterodimer > subunit beta (2):
- Duzib213G0207
- Duzib268G0665

Identifier: 4.1.5.3.5
Parent bin: Amino acid metabolism > biosynthesis > shikimate family > tryptophan
Child terms with annotated genes: Amino acid metabolism > biosynthesis > shikimate family > tryptophan > tryptophan synthase heterodimer > subunit alpha (1); Amino acid metabolism > biosynthesis > shikimate family > tryptophan > tryptophan synthase heterodimer > subunit beta (2)
